Organism: Cylindrobasidium torrendii FP15055 ss-10. Proteins placed by automatic annotation (unreviewed entries).

Member: phosphatidylethanolamine N-methyltransferase (EC 2.1.1.17). Genes: CYLTODRAFT_489362 (A0A0D7BH17)
  a 1,2-diacyl-sn-glycero-3-phosphoethanolamine + S-adenosyl-L-methionine = a 1,2-diacyl-sn-glycero-3-phospho-N-methylethanolamine + S-adenosyl-L-homocysteine + H(+) [RHEA:11164]
Member: phosphatidyl-N-methylethanolamine N-methyltransferase (EC 2.1.1.71). Genes: CYLTODRAFT_437802 (A0A0D7B5T8)
  a 1,2-diacyl-sn-glycero-3-phospho-N,N-dimethylethanolamine + S-adenosyl-L-methionine = a 1,2-diacyl-sn-glycero-3-phosphocholine + S-adenosyl-L-homocysteine + H(+) [RHEA:32739]
  a 1,2-diacyl-sn-glycero-3-phospho-N-methylethanolamine + S-adenosyl-L-methionine = a 1,2-diacyl-sn-glycero-3-phospho-N,N-dimethylethanolamine + S-adenosyl-L-homocysteine + H(+) [RHEA:32735]

Pathway: phosphatidylcholine biosynthesis (phospholipid metabolism) in Cylindrobasidium torrendii FP15055 ss-10.
